A KEGG organism pathway
Organism: Isoalcanivorax pacificus (Prokaryotes > Bacteria > other Gammaproteobacteria > Isoalcanivorax)
Genes are placed on KEGG's reference pathway by orthology. The organism may not use every step.

Genes
  S7S_02335: outer membrane protein TolC [K12340]
  S7S_03010: general (type II) secretion pathway protein D [K02453]
  S7S_03005: hypothetical protein [K02452]
  S7S_09075: general secretion pathway protein F [K02455]
  S7S_09080: general secretion pathway protein GspG [K02456]
  S7S_09085: general secretion pathway protein H [K02457]
  S7S_09090: general secretion pathway protein GspO [K02458]
  S7S_09095: general secretion pathway protein GspJ [K02459]
  S7S_09100: general secretion pathway protein GspK [K02460]
  S7S_09105: general secretion pathway protein L [K02461]
  S7S_09110: general secretion pathway protein M [K02462]
  S7S_02235: type II secretion system protein [K02454; EC 7.4.2.8]
  S7S_09070: type II secretory pathway, ATPase PulE-like protein [K02454; EC 7.4.2.8]
  S7S_03585: preprotein translocase subunit SecD [K03072]
  S7S_01940: bifunctional preprotein translocase subunit SecD/SecF [K12257]
  S7S_03590: preprotein translocase subunit SecF [K03074]
  S7S_02775: preprotein translocase subunit SecE [K03073]
  secG (S7S_16505): preprotein translocase subunit SecG [K03075]
  S7S_02940: preprotein translocase subunit SecY [K03076]
  S7S_03580: preprotein translocase subunit YajC [K03210]
  S7S_18560: hypothetical protein [K03217]
  S7S_04860: protein translocase subunit secA [K03070; EC 7.4.2.8]
  S7S_00665: cell division transporter substrate-binding protein FtsY [K03110]
  S7S_01490: protein-export protein secB [K03071]
  S7S_04190: signal recognition particle protein Ffh [K03106; EC 3.6.5.4]
  S7S_01615: sec-independent protein translocase protein tatA/E [K03116]
  S7S_01610: twin arginine-targeting protein translocase TatB [K03117]
  S7S_01605: Sec-independent periplasmic protein translocator TatC [K03118]

Name of this pathway: Bacterial secretion system - Isoalcanivorax pacificus
KEGG pathway apac03070
Class: Environmental Information Processing > Membrane transport

Gram-negative bacteria secrete a wide range of proteins whose functions include biogenesis of organelles, such as pilli and flagella, nutrient acquisition, virulence, and efflux of drugs and other toxins. Six distinct secretion systems have been shown to mediate protein export through the inner and outer membranes of Gram-negative bacteria. These pathways are highly conserved throughout the Gram-negative bacterial species. In Gram-positive bacteria, secreted proteins are commonly translocated across the single membrane by the Sec pathway or the two-arginine (Tat) pathway.
